A KEGG organism pathway
Organism: Brachypodium distachyon (stiff brome) (Eukaryotes > Plants > Monocots > Grass family)
Projected from a reference pathway through KEGG orthologs, so not all of it need apply to this organism.

Reactions:
* Cinnamoyl-CoA => p-Coumaroyl-CoA. Cinnamoyl-CoA + [Reduced NADPH---hemoprotein reductase] + Oxygen <=> p-Coumaroyl-CoA + [Oxidized NADPH---hemoprotein reductase] + H2O (R08815, EC 1.14.14.91). Catalysed by trans-cinnamate 4-monooxygenase: 100832881, 100833073, 100839986.
* p-Coumaroyl-CoA => 4-Coumaroylshikimate. p-Coumaroyl-CoA + Shikimate <=> CoA + 4-Coumaroylshikimate (R02416, EC 2.3.1.133). Catalysed by shikimate O-hydroxycinnamoyltransferase: 100821365, 100822605, 100824165, 100831871, 100835513, 100835822, 100843305, 100845484, 100845790, 112268498.
* 4-Coumaroylshikimate => 5-O-Caffeoylshikimic acid. 4-Coumaroylshikimate + [Reduced NADPH---hemoprotein reductase] + Oxygen <=> 5-O-Caffeoylshikimic acid + [Oxidized NADPH---hemoprotein reductase] + H2O (R06582, EC 1.14.14.96). Catalysed by 5-O-(4-coumaroyl)-D-quinate 3'-monooxygenase: 100835531.
* 5-O-Caffeoylshikimic acid => Caffeoyl-CoA. 5-O-Caffeoylshikimic acid + CoA <=> Caffeoyl-CoA + Shikimate (R07433, EC 2.3.1.133). Catalysed by shikimate O-hydroxycinnamoyltransferase: 100821365, 100822605, 100824165, 100831871, 100835513, 100835822, 100843305, 100845484, 100845790, 112268498.
* Caffeoyl-CoA => Feruloyl-CoA. S-Adenosyl-L-methionine + Caffeoyl-CoA <=> S-Adenosyl-L-homocysteine + Feruloyl-CoA (R01942, EC 2.1.1.104). Catalysed by caffeoyl-CoA O-methyltransferase: 100821481, 100834223, 100834523, 100843210.
* p-Coumaroyl-CoA => p-Coumaroyl quinic acid. p-Coumaroyl-CoA + Quinate <=> CoA + p-Coumaroyl quinic acid (R07432, EC 2.3.1.133). Catalysed by shikimate O-hydroxycinnamoyltransferase: 100821365, 100822605, 100824165, 100831871, 100835513, 100835822, 100843305, 100845484, 100845790, 112268498.
* p-Coumaroyl quinic acid => Chlorogenate. p-Coumaroyl quinic acid + [Reduced NADPH---hemoprotein reductase] + Oxygen <=> Chlorogenate + [Oxidized NADPH---hemoprotein reductase] + H2O (R04342, EC 1.14.14.96). Catalysed by 5-O-(4-coumaroyl)-D-quinate 3'-monooxygenase: 100835531.
* Chlorogenate => Caffeoyl-CoA. Caffeoyl-CoA + Quinate <=> CoA + Chlorogenate (R01945, EC 2.3.1.133). Catalysed by shikimate O-hydroxycinnamoyltransferase: 100821365, 100822605, 100824165, 100831871, 100835513, 100835822, 100843305, 100845484, 100845790, 112268498.
* p-Coumaroyl-CoA => Bisdemethoxycurcumin. 2 p-Coumaroyl-CoA + Malonyl-CoA + H2O <=> 3 CoA + Bisdemethoxycurcumin + 2 CO2 (R10233, EC 2.3.1.211). Catalysed by bisdemethoxycurcumin synthase: 100829126, 100834852, 100835138, 100840879, 100840881, 100842932.

This pathway is Stilbenoid, diarylheptanoid and gingerol biosynthesis - Brachypodium distachyon (stiff brome).
KEGG pathway bdi00945
Class: Metabolism > Biosynthesis of other secondary metabolites

Stilbenoids are a group of phenolic compounds, biosynthetically interrelated through their common origin from a C6-C2-C6 intermediate, such as resveratol found in grapes. Stilbenoids can also exist as glycosides (e.g., piceid). Combretastatins are potentially useful stilbenoid natural products with known antitumor activity. Diarylheptanoid is a compound group having phenyl rings at 1,7 positions of n-heptane (C6-C7-C6), such as curcumin found in the ginger family. [6]-Gingerol is a major active component of ginger and has diverse pharmacologic effects.
